Organism: Actinobacillus succinogenes 130Z. Proteins placed by automatic annotation (unreviewed entries).

Sub-pathway: phosphatidylethanolamine from CDP-diacylglycerol
Step 2 of 2: phosphatidylserine decarboxylase (EC 4.1.1.65). Genes: psd (Asuc_0719, A6VM95)
  a 1,2-diacyl-sn-glycero-3-phospho-L-serine + H(+) = a 1,2-diacyl-sn-glycero-3-phosphoethanolamine + CO2 [RHEA:20828]

Pathway: phosphatidylethanolamine biosynthesis (phospholipid metabolism) in Actinobacillus succinogenes 130Z.
